Pathway: beta-Lactam resistance - Streptomyces chengbuensis
KEGG pathway sche01501
Organism: Streptomyces chengbuensis (Prokaryotes > Bacteria > Actinomycetota > Streptomyces)
Genes are placed on KEGG's reference pathway by orthology. The organism may not use every step.
Class: Human Diseases > Drug resistance: antimicrobial

Interactions and regulation (reference wiring, genes placed by orthology)
Key: -> activation, -| inhibition, => induced expression, =| repressed expression, --- binding, -+- dissociation, ..> indirect effect, -/- lost interaction, ... state change.
bla -| beta-Lactam antibiotics
beta-Lactam antibiotics -| QRN89_22280 [mrcA]; mrdA; QRN89_08680 [ftsI]
beta-Lactam antibiotics -> QRN89_22495 [oppA] group (QRN89_22495 [oppA], QRN89_22500 [oppB], QRN89_22505 [oppC], QRN89_22510 [oppD], QRN89_22515 [oppF]) (indirect effect)
beta-Lactam antibiotics -> QRN89_04160 [blaR1]
QRN89_22495 [oppA] group -> QRN89_12275 [nagZ]/QRN89_23090 [nagZ] (indirect effect)

Genes
QRN89_12275: glycoside hydrolase family 3 protein [K01207; EC 3.2.1.52]
QRN89_23090: glycoside hydrolase family 3 protein [K01207; EC 3.2.1.52]
QRN89_22495: ABC transporter substrate-binding protein [K15580]
QRN89_22500: ABC transporter permease [K15581]
QRN89_22505: ABC transporter permease [K15582]
QRN89_22510: ABC transporter ATP-binding protein [K15583]
QRN89_22515: ATP-binding cassette domain-containing protein [K10823]
QRN89_04160: M56 family metallopeptidase [K02172]
bla (QRN89_11280): (GenBank) class [K17836; EC 3.5.2.6]
QRN89_22280: transglycosylase domain-containing protein [K05366; EC 2.4.99.28, 3.4.16.4]
mrdA (QRN89_11705): (GenBank) penicillin-binding protein 2 [K05515; EC 3.4.16.4]
QRN89_08680: penicillin-binding protein 2 [K03587; EC 3.4.16.4]
